L-histidine degradation into L-glutamate in Oppiella nova

Class: Amino-acid degradation. Proteins placed by automatic annotation (unreviewed entries).

Sub-pathway: N-formimidoyl-L-glutamate from L-histidine
Step 1 of 3: histidine ammonia-lyase (EC 4.3.1.3). Genes: ONB1V03_LOCUS11395 (A0A7R9M935)
  L-histidine = trans-urocanate + NH4(+) [RHEA:21232]
Step 3 of 3: imidazolonepropionase (EC 3.5.2.7). Genes: ONB1V03_LOCUS3157 (A0A7R9LHB4)
  4-imidazolone-5-propanoate + H2O = N-formimidoyl-L-glutamate [RHEA:23660]

Not placed at a step:
Other members. Genes: ONB1V03_LOCUS10158 (A0A7R9M4M8), ONB1V03_LOCUS453 (A0A7R9Q901)
